Cell wall biosynthesis in Methanobrevibacter smithii ATCC 35061
Subsystem of AGORA2 Methanobrevibacter smithii ATCC 35061, a genome-scale metabolic model of Methanobrevibacter smithii ATCC 35061, version 2.01. It holds 25 reactions and 12 genes.
Reactions are grouped by the subsystem they have in other AGORA2 strains.

1. CDP-glycerol polyglycerophosphate glycerophosphotransferase
   N-Acetyl-beta-D-mannosaminyl-1,4-N-acetyl-D- glucosaminyldiphosphoundecaprenol + 45 CDPglycerol ⇌ 45 CMP + 45 H+ + Prenol-45n teichoic acid  (cytoplasm)
   Genes: peg.1323

2. Teichoic acid unsubstituted export
   Peptidoglycan polymer (n-1 subunits) + Prenol-45n teichoic acid ⇌ glycerol teichoic acid (n=45), linked, unsubstituted + Undecaprenyl phosphate  (cytoplasm)
   Genes: peg.1582 or peg.1322

3. UDP-N-acetylglucosamine:undecaprenylphosphate N-acetylglucosamine -1-phosphate transferase, EC 2.7.8.33
   UDP-N-acetyl-alpha-D-glucosamine(2-) + Undecaprenyl phosphate → UMP + Undecaprenyl diphospho N-acetyl-glucosamine  (cytoplasm)
   Genes: peg.67

4. phospho-N-acetylmuramoyl-pentapeptide-transferase (gamma-glutamate), EC 2.7.8.13
   UDP-N-acetylmuramoyl-L-alanyl-gamma-D-glutamyl-L-lysyl-D-alanyl-D-alanine + Undecaprenyl phosphate → Undecaprenyl-diphospho-N-acetylmuramoyl-L-alanyl-gamma-D-glutamyl-L-lysyl-D-alanyl-D-alanine + UMP  (cytoplasm)
   Genes: peg.361

5. phospho-N-acetylmuramoyl-pentapeptide-transferase (meso-2,6-diaminopimelate), EC 2.7.8.13
   Undecaprenyl phosphate + UDP-N-acetylmuramoyl-L-alanyl-D-glutamyl-meso-2,6-diaminopimeloyl-D-alanyl-D-alanine → Undecaprenyl-diphospho-N-acetylmuramoyl-L-alanyl-D-glutamyl-meso-2,6-diaminopimeloyl-D-alanyl-D-alanine + UMP  (cytoplasm)
   Genes: peg.361

6. Teichoic acid D-alanine substituted export
   Peptidoglycan polymer (n-1 subunits) + Prenol-45n teichoic acid-alanine substituted ⇌ glycerol teichoic acid (n=45), linked, D-ala substituted + Undecaprenyl phosphate  (cytoplasm)
   Genes: peg.1582 or peg.1322

7. Teichoic acid glucose substituted export
   Peptidoglycan polymer (n-1 subunits) + Prenol-45n teichoic acid-glucose substituted ⇌ glycerol teichoic acid (n=45), linked, glucose substituted + Undecaprenyl phosphate  (cytoplasm)
   Genes: peg.1582 or peg.1322

8. glucosamine-1-phosphate N-acetyltransferase, EC 2.3.1.157
   Acetyl-CoA + D-Glucosamine 1-phosphate → N-Acetyl-D-glucosamine 1-phosphate + CoA + H+  (cytoplasm)
   Genes: 420247.6.638_5_4.peg

9. glutamine synthetase (uaaAgld), EC 6.3.1.2
   ATP + Ammonium + Undecaprenyl-diphospho-N-acetylmuramoyl-(N-acetylglucosamine)-L-alanyl-D-glutamyl-L-lysyl-D-alanyl-D-alanine → ADP + H+ + phosphate + Undecaprenyl-diphospho-N-acetylmuramoyl-(N-acetylglucosamine)-L-alanyl-D-glutaminyl-L-lysyl-D-alanyl-D-alanine  (cytoplasm)
   Genes: peg.1412

10. glutamine synthetase (uaaGgla), EC 6.3.1.2
   ATP + Ammonium + Undecaprenyl-diphospho-N-acetylmuramoyl-(N-acetylglucosamine)-L-alanyl-gamma-D-glutamyl-L-lysyl-D-alanyl-D-alanine → ADP + H+ + phosphate + Undecaprenyl-diphospho-N-acetylmuramoyl-(N-acetylglucosamine)-L-alanyl-D-isoglutaminyl-L-lysyl-D-alanyl-D-alanine  (cytoplasm)
   Genes: peg.1412

11. glutamine synthetase (uaagmda), EC 6.3.1.2
   ATP + Ammonium + Undecaprenyl-diphospho-N-acetylmuramoyl-(N-acetylglucosamine)-L-ala-D-glu-meso-2,6-diaminopimeloyl-D-ala-D-ala → ADP + H+ + phosphate + Undecaprenyl-diphospho-N-acetylmuramoyl-(N-acetylglucosamine)-L-alanyl-D-glutaminyl-meso-2,6-diaminopimeloyl-D-alanyl-D-alanine  (cytoplasm)
   Genes: peg.1412

12. phosphoglucosamine mutase, EC 5.4.2.10
   D-Glucosamine 1-phosphate ⇌ D-Glucosamine 6-phosphate  (cytoplasm)
   Genes: 420247.6.639_3.peg

13. DTDP-4-Dehydrorhamnose 3, 5-Epimerase, EC 5.1.3.13
   dTDP-4-dehydro-6-deoxy-alpha-D-glucose(2-) → dTDP-4-dehydro-6-deoxy-L-mannose(2-)  (cytoplasm)
   Genes: peg.1305

14. myristoyl-lipoteichoic acid synthesis (n=24), linked, N-acetylglucosamine substituted, EC 2.7.8.-
   Myristoyllipoteichoic acid (n=24), linked, unsubstituted + 24 UDP-N-acetyl-alpha-D-glucosamine(2-) ⇌ 24 H+ + Myristoyllipoteichoic acid (n=24), linked, N-acetyl-D-glucosamine + 24 UDP  (cytoplasm)
   Genes: peg.67

15. palmitoyl-lipoteichoic acid synthesis (n=24), linked, N-acetylglucosamine substituted, EC 2.7.8.-
   Palmitoyllipoteichoic acid (n=24), linked, unsubstituted + 24 UDP-N-acetyl-alpha-D-glucosamine(2-) ⇌ 24 H+ + Palmitoyllipoteichoic acid (n=24), linked, N-acetyl-D-glucosamine + 24 UDP  (cytoplasm)
   Genes: peg.67

16. stearoyl-lipoteichoic acid synthesis (n=24), linked, N-acetylglucosamine substituted, EC 2.7.8.-
   Stearoyllipoteichoic acid (n=24), linked, unsubstituted + 24 UDP-N-acetyl-alpha-D-glucosamine(2-) ⇌ 24 H+ + Stearoyllipoteichoic acid (n=24), linked, N-acetyl-D-glucosamine + 24 UDP  (cytoplasm)
   Genes: peg.67

17. anteisopentadecanoyl-lipoteichoic acid synthesis (n=24), linked, N-acetylglucosamine substituted, EC 2.7.8.-
   Anteisopentadecanoyllipoteichoic acid (n=24), linked, unsubstituted + 24 UDP-N-acetyl-alpha-D-glucosamine(2-) ⇌ Anteisopentadecanoyllipoteichoic acid (n=24), linked, N-acetyl-D-glucosamine + 24 H+ + 24 UDP  (cytoplasm)
   Genes: peg.67

18. anteisoheptadecanoyl-lipoteichoic acid synthesis (n=24), linked, N-acetylglucosamine substituted, EC 2.7.8.-
   Anteisoheptadecanoyllipoteichoic acid (n=24), linked, unsubstituted + 24 UDP-N-acetyl-alpha-D-glucosamine(2-) ⇌ Anteisoheptadecanoyllipoteichoic acid (n=24), linked, N-acetyl-D-glucosamine + 24 H+ + 24 UDP  (cytoplasm)
   Genes: peg.67

19. isotetradecanoyl-lipoteichoic acid synthesis (n=24), linked, N-acetylglucosamine substituted, EC 2.7.8.-
   Isotetradecanoyllipoteichoic acid (n=24), linked, unsubstituted + 24 UDP-N-acetyl-alpha-D-glucosamine(2-) ⇌ 24 H+ + Isotetradecanoyllipoteichoic acid (n=24), linked, N-acetyl-D-glucosamine + 24 UDP  (cytoplasm)
   Genes: peg.67

20. isopentadecanoyl-lipoteichoic acid synthesis (n=24), linked, N-acetylglucosamine substituted, EC 2.7.8.-
   Isopentadecanoyllipoteichoic acid (n=24), linked, unsubstituted + 24 UDP-N-acetyl-alpha-D-glucosamine(2-) ⇌ 24 H+ + Isopentadecanoyllipoteichoic acid (n=24), linked, N-acetyl-D-glucosamine + 24 UDP  (cytoplasm)
   Genes: peg.67

21. isohexadecanoyl-lipoteichoic acid synthesis (n=24), linked, N-acetylglucosamine substituted, EC 2.7.8.-
   Isohexadecanoyllipoteichoic acid (n=24), linked, unsubstituted + 24 UDP-N-acetyl-alpha-D-glucosamine(2-) ⇌ 24 H+ + Isohexadecanoyllipoteichoic acid (n=24), linked, N-acetyl-D-glucosamine + 24 UDP  (cytoplasm)
   Genes: peg.67

22. isoheptadecanoyl-lipoteichoic acid synthesis (n=24), linked, N-acetylglucosamine substituted, EC 2.7.8.-
   Isoheptadecanoyllipoteichoic acid (n=24), linked, unsubstituted + 24 UDP-N-acetyl-alpha-D-glucosamine(2-) ⇌ 24 H+ + Isoheptadecanoyllipoteichoic acid (n=24), linked, N-acetyl-D-glucosamine + 24 UDP  (cytoplasm)
   Genes: peg.67

23. UDP-N-acetylmuramoyl-L-alanine synthetase, EC 6.3.2.8
   L-alanine + ATP + UDP-N-acetylmuramate → ADP + H+ + phosphate + UDP-N-acetylmuramoyl-L-alanine  (cytoplasm)
   Genes: peg.1188

24. UDP-N-acetylmuramoyl-L-alanyl-D-glutamate synthetase, EC 6.3.2.9
   ATP + D-Glutamate + UDP-N-acetylmuramoyl-L-alanine → ADP + H+ + phosphate + UDP-N-acetylmuramoyl-L-alanyl-D-glutamate  (cytoplasm)
   Genes: peg.877

25. undecaprenyl-diphosphatase, EC 3.6.1.27
   H2O + Undecaprenyl diphosphate → H+ + phosphate + Undecaprenyl phosphate  (cytoplasm)
   Genes: peg.1199

Genes: peg.67, peg.1323, 420247.6.638_5_4.peg, peg.1412, peg.361, 420247.6.639_3.peg, peg.1305, peg.1582, peg.1322, peg.877, peg.1188, peg.1199